Organism: Bacteroides helcogenes P 36-108. Proteins placed by automatic annotation (unreviewed entries).

Sub-pathway: menaquinol from 1,4-dihydroxy-2-naphthoate
Step 1 of 2: 1,4-dihydroxy-2-naphthoate polyprenyltransferase (EC 2.5.1.74). Genes: menA (Bache_3267, E6SSD9)
  an all-trans-polyprenyl diphosphate + 1,4-dihydroxy-2-naphthoate + H(+) = a 2-demethylmenaquinol + CO2 + diphosphate [RHEA:26478]
Step 2 of 2: demethylmenaquinone methyltransferase (EC 2.1.1.163). Genes: menG (Bache_1415, E6SV38)
  a 2-demethylmenaquinol + S-adenosyl-L-methionine = a menaquinol + S-adenosyl-L-homocysteine + H(+) [RHEA:42640]

Not placed at a step:
Member: 2-succinyl-5-enolpyruvyl-6-hydroxy-3-cyclohexene-1-carboxylic-acid synthase (EC 2.2.1.9). Genes: menD (Bache_2744, E6SX00)
  isochorismate + 2-oxoglutarate + H(+) = 5-enolpyruvoyl-6-hydroxy-2-succinyl-cyclohex-3-ene-1-carboxylate + CO2 [RHEA:25593]
Member: 1,4-dihydroxy-2-naphthoyl-CoA synthase (EC 4.1.3.36). Genes: menB (Bache_2743, E6SWZ9)
  2-succinylbenzoyl-CoA + H(+) = 1,4-dihydroxy-2-naphthoyl-CoA + H2O [RHEA:26562]

Pathway: menaquinone biosynthesis (quinol/quinone metabolism) in Bacteroides helcogenes P 36-108.
